Pathway: Novobiocin biosynthesis - Pseudomonas wadenswilerensis B21-022
KEGG pathway pwd00401
Organism: Pseudomonas wadenswilerensis B21-022
Genes are placed on KEGG's reference pathway by orthology. The organism may not use every step.
Only part of this genome's gene assignments is listed here.
Class: Metabolism > Biosynthesis of other secondary metabolites

[Reactions]
* L-Tyrosine <=> 3-(4-Hydroxyphenyl)pyruvate. L-Tyrosine + 2-Oxoglutarate <=> 3-(4-Hydroxyphenyl)pyruvate + L-Glutamate (R00734, EC 2.6.1.9). Catalysed by histidinol-phosphate aminotransferase: hisC (LOY45_04865).
